NRAGE signals death through JNK

Organism: Dictyostelium discoideum
Source: Reactome R-DDI-193648; GO: positive regulation of apoptotic process (GO:0043065)

Inferred computationally, by protein orthology, from the curated human pathway; names of forms and residue numbers follow that pathway's proteins.

Parent pathway: Cell death signalling via NRAGE, NRIF and NADE

Evidence (PubMed): 12376548

Steps:

1. p75NTR indirectly activates RAC and Cdc42 via a guanyl-nucleotide exchange factor
GTP [cytosol] + RAC1:GDP [plasma membrane] → RAC1:GTP [plasma membrane] + GDP [cytosol]
Catalysed by: GEFs [cytosol], guanyl-nucleotide exchange factor activity
Where:
  RAC1:GDP = complex of GGC-PalmC-RAC1 (rac1A), GDP
  GGC-PalmC-RAC1 (rac1A): with S-palmitoyl-L-cysteine at 178, S-geranylgeranyl-L-cysteine at 189
  RAC1:GTP = complex of GGC-PalmC-RAC1 (rac1A), GTP
  GEFs = any of gflD(1-1237), Homologues of FGD1, PLEKHG5 (DDB_G0289917), Homologues of SOS1, Homologues of SOS2, gxcN(1-2813), Homologues of ARHGEF9, Homologues of FGD2, Homologues of FGD3, Homologues of FGD4, PREX1 (DDB_G0292020)
  Homologues of FGD1 = any of gxcZ(1-961), gxcDD(1-961), gxcO(1-961), gxcKK(1-961), gxcY(1-961), xacA(1-961), gxcU(1-961), gxcK(1-961), gxcHH(1-961), gxcL(1-961), gxcH(1-961), gxcR(1-961), gxcC(1-961), gxcFF(1-961), gxcAA(1-961), gxcV(1-961), gxcG(1-961), gxcEE(1-961), gxcS(1-961), gxcCC(1-961), gxcII(1-961), gxcW(1-961), gxcA(1-961), gxcJJ(1-961), gxcT(1-961), gxcD(1-961), gxcGG(1-961), gxcX(1-961), gxcBB(1-961)
  Homologues of SOS1 = any of gefL(1-1333), gefF(1-1333), gefK(1-1333), gefAA(1-1333), gefA(1-1333), gefP(1-1333), gefBB(1-1333), gefY(1-1333), gefV(1-1333), gefW(1-1333), gefQ(1-1333), SOS1 (gefO), gefJ(1-1333), gefI(1-1333), gefH(1-1333), gefE(1-1333), gefD(1-1333), gefC(1-1333), gefB(1-1333), gefR(1-1333), gefM(1-1333), gefS(1-1333), gefG(1-1333)
  Homologues of SOS2 = any of gefL(1-1332), gefF(1-1332), gefK(1-1332), gefAA(1-1332), gefA(1-1332), gefP(1-1332), gefBB(1-1332), gefY(1-1332), gefV(1-1332), gefW(1-1332), gefQ(1-1332), SOS2 (gefO), gefJ(1-1332), gefI(1-1332), gefH(1-1332), gefE(1-1332), gefD(1-1332), gefC(1-1332), gefB(1-1332), gefR(1-1332), gefM(1-1332), gefS(1-1332), gefG(1-1332)
  Homologues of ARHGEF9 = any of gxcM(1-516), gxcJ(1-516), gxcE(1-516), gxcI(1-516), gxcP(1-516), gxcQ(1-516)
  Homologues of FGD2 = any of gxcZ(1-655), gxcDD(1-655), gxcO(1-655), gxcKK(1-655), gxcY(1-655), xacA(1-655), gxcU(1-655), gxcK(1-655), gxcHH(1-655), gxcL(1-655), gxcH(1-655), gxcR(1-655), gxcC(1-655), gxcFF(1-655), gxcAA(1-655), gxcV(1-655), gxcG(1-655), gxcEE(1-655), gxcS(1-655), gxcCC(1-655), gxcII(1-655), gxcW(1-655), gxcA(1-655), gxcJJ(1-655), gxcT(1-655), gxcD(1-655), gxcGG(1-655), gxcX(1-655), gxcBB(1-655)
  Homologues of FGD3 = any of gxcZ(1-725), gxcDD(1-725), gxcO(1-725), gxcKK(1-725), gxcY(1-725), xacA(1-725), gxcU(1-725), gxcK(1-725), gxcHH(1-725), gxcL(1-725), gxcH(1-725), gxcR(1-725), gxcC(1-725), gxcFF(1-725), gxcAA(1-725), gxcV(1-725), gxcG(1-725), gxcEE(1-725), gxcS(1-725), gxcCC(1-725), gxcII(1-725), gxcW(1-725), gxcA(1-725), gxcJJ(1-725), gxcT(1-725), gxcD(1-725), gxcGG(1-725), gxcX(1-725), gxcBB(1-725)
  Homologues of FGD4 = any of gxcZ(1-766), gxcDD(1-766), gxcO(1-766), gxcKK(1-766), gxcY(1-766), xacA(1-766), gxcU(1-766), gxcK(1-766), gxcHH(1-766), gxcL(1-766), gxcH(1-766), gxcR(1-766), gxcC(1-766), gxcFF(1-766), gxcAA(1-766), gxcV(1-766), gxcG(1-766), gxcEE(1-766), gxcS(1-766), gxcCC(1-766), gxcII(1-766), gxcW(1-766), gxcA(1-766), gxcJJ(1-766), gxcT(1-766), gxcD(1-766), gxcGG(1-766), gxcX(1-766), gxcBB(1-766)
Evidence (PubMed): 11756498

Participating genes (63): DDB_G0289917, DDB_G0292020, gefA, gefAA, gefB, gefBB, gefC, gefD, gefE, gefF, gefG, gefH, gefI, gefJ, gefK, gefL, gefM, gefO, gefP, gefQ, gefR, gefS, gefV, gefW, gefY, gflD, gxcA, gxcAA, gxcBB, gxcC, gxcCC, gxcD, gxcDD, gxcE, gxcEE, gxcFF, gxcG, gxcGG, gxcH, gxcHH, gxcI, gxcII, gxcJ, gxcJJ, gxcK, gxcKK, gxcL, gxcM, gxcN, gxcO, gxcP, gxcQ, gxcR, gxcS, gxcT, gxcU, gxcV, gxcW, gxcX, gxcY, gxcZ, rac1A, xacA